Organism: Candidatus Synechococcus spongiarum. Proteins placed by automatic annotation (unreviewed entries).

Sub-pathway: 2-hydroxy-3-oxobutyl phosphate from D-ribulose 5-phosphate
Step 1 of 1: 3,4-dihydroxy-2-butanone-4-phosphate synthase (EC 4.1.99.12); GTP cyclohydrolase II (EC 3.5.4.25). Genes: ribBA (FLM9_1627, A0A171DI02)
  D-ribulose 5-phosphate = (2S)-2-hydroxy-3-oxobutyl phosphate + formate + H(+) [RHEA:18457]
  GTP + 4 H2O = 2,5-diamino-6-hydroxy-4-(5-phosphoribosylamino)-pyrimidine + formate + 2 phosphate + 3 H(+) [RHEA:23704]

Sub-pathway: 5-amino-6-(D-ribitylamino)uracil from GTP
Step 2 of 4: diaminohydroxyphosphoribosylaminopyrimidine deaminase (EC 3.5.4.26); 5-amino-6-(5-phosphoribosylamino)uracil reductase (EC 1.1.1.193). Genes: FLM9_486 (A0A164Y2B1)
  2,5-diamino-6-hydroxy-4-(5-phosphoribosylamino)-pyrimidine + H2O + H(+) = 5-amino-6-(5-phospho-D-ribosylamino)uracil + NH4(+) [RHEA:21868]
  5-amino-6-(5-phospho-D-ribitylamino)uracil + NADP(+) = 5-amino-6-(5-phospho-D-ribosylamino)uracil + NADPH + H(+) [RHEA:17845]

Sub-pathway: riboflavin from 2-hydroxy-3-oxobutyl phosphate and 5-amino-6-(D-ribitylamino)uracil
Step 1 of 2: 6,7-dimethyl-8-ribityllumazine synthase (EC 2.5.1.78). Genes: ribH (FLM9_1474, A0A164ZSK9)
  (2S)-2-hydroxy-3-oxobutyl phosphate + 5-amino-6-(D-ribitylamino)uracil = 6,7-dimethyl-8-(1-D-ribityl)lumazine + phosphate + 2 H2O + H(+) [RHEA:26152]

Pathway: riboflavin biosynthesis (cofactor biosynthesis) in Candidatus Synechococcus spongiarum.
